Cationic antimicrobial peptide (CAMP) resistance - Pseudomonas parafulva
KEGG pathway ppv01503
Organism: Pseudomonas parafulva (Prokaryotes > Bacteria > other Gammaproteobacteria > Pseudomonas)
Genes are placed on KEGG's reference pathway by orthology. The organism may not use every step.
Class: Human Diseases > Drug resistance: antimicrobial

[Interactions and regulation (reference wiring, genes placed by orthology)]
- C18G peptide activates NJ69_02720 [phoQ].
- NJ69_02720 [phoQ] activates NJ69_02715 [phoP].
- NJ69_02715 [phoP] induces expression of NJ69_08665 [arnB], NJ69_08675 [arnA], NJ69_08680 [arnD], NJ69_08685 [arnT], NJ69_08690 [arnE] and NJ69_08695 [arnF].
- NJ69_11445 [prtC] inhibits LL-37.
- NJ69_11380 [cpxR] induces expression of NJ69_21390 [amiABC], NJ69_02120 [degP], NJ69_18550 [dsbA] and NJ69_03145 [PPIA].
- NJ69_07595 [acrA]/NJ69_13075 [acrA] binds NJ69_07590 [acrB]/NJ69_13080 [acrB].
- The complex of NJ69_07595 [acrA]/NJ69_13075 [acrA] + NJ69_07590 [acrB]/NJ69_13080 [acrB] binds NJ69_21265 [tolC].
- NJ69_12810 [lpxA] activates KDO2-lipid A.

[Genes]
- NJ69_02720: histidine kinase [K07637; EC 2.7.13.3]
- NJ69_02715: transcriptional regulator [K07660]
- NJ69_08665: UDP-4-amino-4-deoxy-L-arabinose-oxoglutarate aminotransferase [K07806; EC 2.6.1.87]
- NJ69_08675: UDP-4-amino-4-deoxy-L-arabinose formyltransferase [K10011; EC 2.1.2.13, 1.1.1.305]
- NJ69_08680: 4-deoxy-4-formamido-L-arabinose-phospho-UDP deformylase [K13014; EC 3.5.1.-]
- NJ69_08685: 4-amino-4-deoxy-L-arabinose transferase [K07264; EC 2.4.2.43]
- NJ69_08690: hypothetical protein [K12962]
- NJ69_08695: hypothetical protein [K12963]
- NJ69_02880: membrane protein [K03760; EC 2.7.8.43]
- NJ69_11445: serine 3-dehydrogenase [K01406; EC 3.4.24.40]
- NJ69_11380: chemotaxis protein CheY [K07662]
- NJ69_21390: N-acetylmuramoyl-L-alanine amidase [K01448; EC 3.5.1.28]
- NJ69_02120: serine peptidase [K04771; EC 3.4.21.107]
- NJ69_18550: thiol:disulfide interchange protein [K03673; EC 1.8.4.15]
- NJ69_03145: peptidylprolyl isomerase [K03767; EC 5.2.1.8]
- NJ69_07595: RND transporter [K03585]
- NJ69_13075: antibiotic transporter [K03585]
- NJ69_07590: acriflavine resistance protein B [K18138]
- NJ69_13080: multidrug transporter [K18138]
- NJ69_21265: channel protein TolC [K12340]
- NJ69_12810: UDP-N-acetylglucosamine acyltransferase [K00677; EC 2.3.1.129]
- NJ69_12515: membrane protein [K14205; EC 2.3.2.3]
